Organism: Corallococcus sicarius. Proteins placed by automatic annotation (unreviewed entries).

Sub-pathway: L-alanine and anthranilate from L-kynurenine
Step 1 of 1: kynureninase (EC 3.7.1.3). Genes: kynU (D7X12_05005, A0A3A8NQP2)
  3-hydroxy-L-kynurenine + H2O = 3-hydroxyanthranilate + L-alanine + H(+) [RHEA:25143]
  L-kynurenine + H2O = anthranilate + L-alanine + H(+) [RHEA:16813]

Pathway: L-kynurenine degradation (amino-acid degradation) in Corallococcus sicarius.
